EMBL GEMs Pseudomonas borbori DSM 17834: Exchange and demand reactions
Organism: Pseudomonas borbori DSM 17834
138 reactions.

Boundary reactions, extracellular space, both ways: D-Glucose; H2O; 1,4-alpha-D-glucan; 2-Dehydro-D-gluconate; H+; 2-Phosphoglycolate; L-Leucine; 3 Hydroxyphenylacetic acid; 4-Hydroxybenzaldehyde; L-Alanine; Chloride; Dextrin; Acetaldehyde; Acetate; Choline; Cis-Aconitate; Phosphate; Ammonium; Adenine; L-Malate; D-Alanine; Glycine; L-Arginine; Allantoin; Maltose; Maltotriose; Amylose (n=300 repeat units, alpha-1,4-glc); Fe3+; L-Lysine; Ornithine; L-Aspartate; L-Phenylalanine; Arsenite; Arsenate; Potassium; L-Proline; Methanol; Butanol; Butyrate (n-C4:0); Benzoate; Calcium; 1,5-Diaminopentane; Choline sulfate; Citrate; Magnesium; Mn2+; Co2+; Zinc; Succinate; Formate; Oxalate; CO2; Core oligosaccharide lipid A; Cu2+; Cu+; O2; L-Glutamate; Decanoate (n-C10:0); D-Lactate; D-Serine; D-Galacturonate; Ethanol; H2; Fe2+; Enterochelin; Fe-enterobactin; D-Fructose; Fumarate; Sn-Glycero-3-phosphoethanolamine; D Galactarate; D-Galactarate; Reduced glutathione; D-Glucarate; D-Glucuronate; Glycine betaine; (R)-Glycerate; Glycolate; Glycogen (n=1500 repeat units) (glc alpha 1,4/6 glc); Glycerol; Guanine; Hydrogen sulfide; L-Histidine; Hypoxanthine; Taurine; Isobutyrate; Isocitrate; L-Isoleucine; KDO(2)-lipid IV(A); L-Lactate; D-Malate; Maltoheptaose; Maltohexaose; Maltopentaose; Maltotetraose; D-Mannose 1-phosphate; Melibiose; L-Methionine; L Methionine S oxide; Molybdate; Nitrous oxide; NMN; Nitrite; N Ribosylnicotinamide C11H15N2O5; Nitrate; Nitric oxide; Undecaprenyl diphosphate galactose-rhamnose-mannose-abequose-acetyl; Octanoate (n-C8:0); Phenylacetic acid; Propionate (n-C3:0); 1-Propanol; Phenylpropanoate; L-Prolinylglycine; Putrescine; Pyruvate; Sulfate; L-Tyrosine; L-Valine; Raffinose; Spermidine; Urea; D-Ribose; Salmochelin-S4; Sulfur; Sucrose; D-tartrate; Trimethylamine; Trimethylamine N-oxide; Toluene; Thiosulfate; Uracil; Xanthine.

Boundary reactions, cytosol, leaves the system: 2-Octaprenyl-6-hydroxyphenol; 4-Hydroxy-benzyl alcohol; 5'-deoxyribose; Bis-molybdopterin guanine dinucleotide; Heme O; Lipoate (protein bound); Siroheme.